TRNA-queuosine biosynthesis in Mongoliibacter ruber

Class: tRNA modification. Proteins placed by automatic annotation (unreviewed entries).

Member: tRNA-guanosine(34) preQ1 transglycosylase (EC 2.4.2.29). Genes: tgt (CLW00_10392, A0A2T0WQJ9)
  7-aminomethyl-7-carbaguanine + guanosine(34) in tRNA = 7-aminomethyl-7-carbaguanosine(34) in tRNA + guanine [RHEA:24104]
Member: S-adenosylmethionine:tRNA ribosyltransferase-isomerase (EC 2.4.99.17). Genes: queA (CLW00_103193, A0A2T0WQU3), queA (CLW00_101340, A0A2T0WVF8)
  7-aminomethyl-7-carbaguanosine(34) in tRNA + S-adenosyl-L-methionine = epoxyqueuosine(34) in tRNA + adenine + L-methionine + 2 H(+) [RHEA:32155]
Member: epoxyqueuosine reductase (EC 1.17.99.6). Genes: queG (CLW00_11099, A0A2T0WGX7)
  epoxyqueuosine(34) in tRNA + AH2 = queuosine(34) in tRNA + A + H2O [RHEA:32159]
